Organism: Spirodela polyrhiza
Source: MapMan bin assignment (MapMan store resource 545)

Helicase component MTR4/HEN2 (2):
spipo13g0015200, spipo12g0063100

Component RBM7 (2):
spipo4g0076100 spipo9g0051100

Component ZCCHC8 (1):
spipo8g0058700

MapMan bin: RNA processing > RNA homeostasis > Exosome complex > associated co-factor activities > Nuclear Exosome Targeting (NEXT) activation complex
Identifier: 16.4.2.2.3
Parent bin: RNA processing > RNA homeostasis > Exosome complex > associated co-factor activities
Child terms with annotated genes: RNA processing > RNA homeostasis > Exosome complex > associated co-factor activities > Nuclear Exosome Targeting (NEXT) activation complex > RNA helicase component MTR4/HEN2 (2); RNA processing > RNA homeostasis > Exosome complex > associated co-factor activities > Nuclear Exosome Targeting (NEXT) activation complex > component RBM7 (2); RNA processing > RNA homeostasis > Exosome complex > associated co-factor activities > Nuclear Exosome Targeting (NEXT) activation complex > component ZCCHC8 (1)
